Nitrogen metabolism in Erysipelothrix larvae LV19
Subsystem of EMBL GEMs Erysipelothrix larvae LV19, a genome-scale metabolic model of Erysipelothrix larvae LV19. It holds 4 reactions and 2 genes.
The model file names no subsystems; reactions are grouped by the subsystem or pathway that their identifiers have in BiGG, VMH, KEGG or MetaCyc, so a group may be only a fragment of its pathway.

- Allantoin + H2O → Allantoate + H+ in the cytosol. Allantoinase (EC 3.5.2.5), encoded by WP_067634475.1.
- CO2 + 5,10-Methylenetetrahydrofolate + NADH + Ammonium → Glycine + NAD+ + 5,6,7,8-Tetrahydrofolate in the cytosol. GLYCL 2 (EC 2.1.2.10), encoded by WP_067633960.1.
- 3 Ubiquinol-8 [cytosol] + 2 H+ [periplasm] + Nitrite [periplasm] → 3 Ubiquinone-8 [cytosol] + 2 H2O [periplasm] + Ammonium [periplasm]. Nitrite Reductase (Ubiquinole-8, periplasm), no gene assigned.
- 2 H+ + H2O + (-)-Ureidoglycolate → CO2 + Glyoxylate + 2 Ammonium in the cytosol. Ureidoglycolate hydrolase (EC 3.5.3.19), no gene assigned.